Membrane Lipid Metabolism in Legionella birminghamensis CDC 1407 AL 14
Subsystem of EMBL GEMs Legionella birminghamensis CDC 1407 AL 14, a genome-scale metabolic model of Legionella birminghamensis CDC 1407 AL 14. It holds 54 reactions and 25 genes.
The model file names no subsystems; reactions are grouped by the subsystem or pathway that their identifiers have in BiGG, VMH, KEGG or MetaCyc, so a group may be only a fragment of its pathway.

1. Acyl-CoA dehydrogenase (butanoyl-CoA) (ACOAD1f), EC 1.3.99.3
   Butanoyl-CoA + FAD <=> Crotonoyl-CoA + FADH2  (cytosol)
   Genes: WP_058522318.1 or WP_058524198.1

2. 3-hydroxyacyl-CoA dehydratase (3-hydroxybutanoyl-CoA) (ECOAH1), EC 4.2.1.55
   (S)-3-Hydroxybutanoyl-CoA <=> Crotonoyl-CoA + H2O  (cytosol)
   Genes: WP_058522319.1 or WP_058524148.1

3. Acyl-CoA dehydrogenase (hexanoyl-CoA) (ACOAD2f), EC 1.3.99.3
   FAD + Hexanoyl-CoA (n-C6:0CoA) <=> FADH2 + Trans-Hex-2-enoyl-CoA  (cytosol)
   Genes: WP_058522318.1 or WP_058524198.1

4. 3-hydroxyacyl-CoA dehydratase (3-hydroxyhexanoyl-CoA) (ECOAH2), EC 4.2.1.74
   (S)-3-Hydroxyhexanoyl-CoA <=> H2O + Trans-Hex-2-enoyl-CoA  (cytosol)
   Genes: WP_058522319.1 or WP_058524148.1

5. Acyl-CoA dehydrogenase (octanoyl-CoA) (ACOAD3f), EC 1.3.99.3
   FAD + Octanoyl-CoA (n-C8:0CoA) <=> FADH2 + Trans-Oct-2-enoyl-CoA  (cytosol)
   Genes: WP_058524198.1

6. 3-hydroxyacyl-CoA dehydratase (3-hydroxyoctanoyl-CoA) (ECOAH3), EC 4.2.1.74
   (S)-3-Hydroxyoctanoyl-CoA <=> H2O + Trans-Oct-2-enoyl-CoA  (cytosol)
   Genes: WP_058522319.1 or WP_058524148.1

7. Acyl-CoA dehydrogenase (dodecanoyl-CoA) (ACOAD5f), EC 1.3.99.3
   Dodecanoyl-CoA (n-C12:0CoA) + FAD => Trans-Dodec-2-enoyl-CoA + FADH2  (cytosol)
   Genes: WP_058524198.1

8. 3-hydroxyacyl-CoA dehydratase (3-hydroxydodecanoyl-CoA) (ECOAH5), EC 4.2.1.74
   (S)-3-Hydroxydodecanoyl-CoA <=> Trans-Dodec-2-enoyl-CoA + H2O  (cytosol)
   Genes: WP_058522319.1 or WP_058524148.1

9. Acyl-CoA dehydrogenase (tetradecanoyl-CoA) (ACOAD6f), EC 1.3.99.3
   FAD + Tetradecanoyl-CoA (n-C14:0CoA) <=> FADH2 + Trans-Tetradec-2-enoyl-CoA  (cytosol)
   Genes: WP_058524198.1

10. 3-cis-2-trans-enoyl-CoA isomerase (CTECOAI6), EC 5.3.3.8
   Tetradecenoyl-CoA (n-C14:1CoA) <=> Trans-Tetradec-2-enoyl-CoA  (cytosol)
   Genes: WP_058522319.1 or WP_058524148.1

11. 3-hydroxyacyl-CoA dehydratase (3-hydroxytetradecanoyl-CoA) (ECOAH6), EC 4.2.1.74
   (S)-3-Hydroxytetradecanoyl-CoA <=> H2O + Trans-Tetradec-2-enoyl-CoA  (cytosol)
   Genes: WP_058522319.1 or WP_058524148.1

12. Acyl-CoA dehydrogenase (octadecanoyl-CoA) (ACOAD8f)
   FAD + Stearoyl-CoA (n-C18:0CoA) <=> FADH2 + Trans-Octadec-2-enoyl-CoA  (cytosol)
   Genes: WP_058524198.1

13. 3-cis-2-trans-enoyl-CoA isomerase (CTECOAI8), EC 5.3.3.8
   Octadecenoyl-CoA (n-C18:1CoA) <=> Trans-Octadec-2-enoyl-CoA  (cytosol)
   Genes: WP_058522319.1 or WP_058524148.1

14. 3-hydroxyacyl-CoA dehydratase (3-hydroxyoctadecanoyl-CoA) (ECOAH8), EC 4.2.1.134
   (S)-3-Hydroxyoctadecanoyl-CoA <=> H2O + Trans-Octadec-2-enoyl-CoA  (cytosol)
   Genes: WP_058522319.1 or WP_058524148.1

15. 3-cis-2-trans-enoyl-CoA isomerase (CTECOAI7), EC 5.3.3.8
   Hexadecenoyl-CoA (n-C16:1CoA) <=> Trans-Hexadec-2-enoyl-CoA  (cytosol)
   Genes: WP_058522319.1 or WP_058524148.1

16. Acyl-CoA dehydrogenase (hexadecanoyl-CoA) (ACOAD7f), EC 1.3.99.3
   FAD + Palmitoyl-CoA (n-C16:0CoA) <=> FADH2 + Trans-Hexadec-2-enoyl-CoA  (cytosol)
   Genes: WP_058524198.1

17. 3-hydroxyacyl-CoA dehydratase (3-hydroxyhexadecanoyl-CoA) (ECOAH7), EC 4.2.1.74
   (S)-3-Hydroxyhexadecanoyl-CoA <=> H2O + Trans-Hexadec-2-enoyl-CoA  (cytosol)
   Genes: WP_058522319.1 or WP_058524148.1

18. Acetyl-CoA C-acetyltransferase (ACACT1r), EC 2.3.1.9
   2 Acetyl-CoA <=> Acetoacetyl-CoA + CoA  (cytosol)
   Genes: WP_058522733.1 or WP_058524147.1 or WP_058524316.1 or WP_058524394.1

19. 3-hydroxyacyl-CoA dehydrogenase (acetoacetyl-CoA) (HACD1), EC 1.1.1.35
   Acetoacetyl-CoA + H+ + NADH <=> (S)-3-Hydroxybutanoyl-CoA + NAD+  (cytosol)
   Genes: WP_058524148.1

20. 3-hydroxyacyl-CoA dehydrogenase (acetoacetyl-CoA) (HACD1i), EC 1.1.1.35
   (S)-3-Hydroxybutanoyl-CoA + NAD+ => Acetoacetyl-CoA + H+ + NADH  (cytosol)
   Genes: WP_058522444.1 or WP_058524148.1

21. 3-ketoacyl-CoA thiolase (KAT1), EC 2.3.1.9
   Acetoacetyl-CoA + CoA => 2 Acetyl-CoA  (cytosol)
   Genes: WP_058523194.1 or WP_058524316.1

22. Acetyl-CoA C-acyltransferase (butanoyl-CoA) (r) (ACACT2r), EC 2.3.1.9
   Acetyl-CoA + Butanoyl-CoA <=> 3-Oxohexanoyl-CoA + CoA  (cytosol)
   Genes: WP_058522733.1 or WP_058524316.1 or WP_058524394.1

23. 3-hydroxyacyl-CoA dehydrogenase (3-oxohexanoyl-CoA) (HACD2), EC 1.1.1.35
   3-Oxohexanoyl-CoA + H+ + NADH <=> (S)-3-Hydroxyhexanoyl-CoA + NAD+  (cytosol)
   Genes: WP_058522732.1 or WP_058524148.1

24. 3-hydroxyacyl-CoA dehydrogenase (3-oxohexanoyl-CoA) (HACD2i), EC 1.1.1.35
   (S)-3-Hydroxyhexanoyl-CoA + NAD+ => 3-Oxohexanoyl-CoA + H+ + NADH  (cytosol)
   Genes: WP_058522444.1 or WP_058524148.1

25. Acetyl-CoA C-acyltransferase (hexanoyl-CoA) (r) (ACACT3r), EC 2.3.1.9
   Acetyl-CoA + Hexanoyl-CoA (n-C6:0CoA) <=> 3-Oxooctanoyl-CoA + CoA  (cytosol)
   Genes: WP_058522733.1 or WP_058524316.1

26. 3-hydroxyacyl-CoA dehydrogenase (3-oxooctanoyl-CoA) (HACD3), EC 1.1.1.35
   3-Oxooctanoyl-CoA + H+ + NADH <=> (S)-3-Hydroxyoctanoyl-CoA + NAD+  (cytosol)
   Genes: WP_058522732.1 or WP_058524148.1

27. 3-hydroxyacyl-CoA dehydrogenase (3-oxooctanoyl-CoA) (HACD3i), EC 1.1.1.35
   (S)-3-Hydroxyoctanoyl-CoA + NAD+ => 3-Oxooctanoyl-CoA + H+ + NADH  (cytosol)
   Genes: WP_058522444.1 or WP_058524148.1

28. Acetyl-CoA C-acyltransferase (octanoyl-CoA) (r) (ACACT4r), EC 2.3.1.9
   Acetyl-CoA + Octanoyl-CoA (n-C8:0CoA) <=> 3-Oxodecanoyl-CoA + CoA  (cytosol)
   Genes: WP_058522733.1 or WP_058524316.1

29. 3-hydroxyacyl-CoA dehydrogenase (3-oxodecanoyl-CoA) (HACD4), EC 1.1.1.35
   3-Oxodecanoyl-CoA + H+ + NADH <=> (S)-3-Hydroxydecanoyl-CoA + NAD+  (cytosol)
   Genes: WP_058522732.1 or WP_058524148.1

30. 3-hydroxyacyl-CoA dehydratase (3-hydroxydecanoyl-CoA) (ECOAH4), EC 4.2.1.74
   (S)-3-Hydroxydecanoyl-CoA <=> Trans-Dec-2-enoyl-CoA + H2O  (cytosol)
   Genes: WP_058522319.1 or WP_058524148.1

31. Acyl-CoA dehydrogenase (decanoyl-CoA) (ACOAD4f), EC 1.3.99.3
   Decanoyl-CoA (n-C10:0CoA) + FAD <=> Trans-Dec-2-enoyl-CoA + FADH2  (cytosol)
   Genes: WP_058524198.1

32. 3-hydroxyacyl-CoA dehydrogenase (3-oxodecanoyl-CoA) (HACD4i), EC 1.1.1.35
   (S)-3-Hydroxydecanoyl-CoA + NAD+ => 3-Oxodecanoyl-CoA + H+ + NADH  (cytosol)
   Genes: WP_058522444.1 or WP_058524148.1

33. Acetyl-CoA C-acyltransferase (dodecanoyl-CoA) (r) (ACACT6r), EC 2.3.1.9
   Acetyl-CoA + Dodecanoyl-CoA (n-C12:0CoA) <=> 3-Oxotetradecanoyl-CoA + CoA  (cytosol)
   Genes: WP_058522733.1 or WP_058524316.1

34. 3-hydroxyacyl-CoA dehydrogenase (3-oxotetradecanoyl-CoA) (HACD6), EC 1.1.1.35
   3-Oxotetradecanoyl-CoA + H+ + NADH <=> (S)-3-Hydroxytetradecanoyl-CoA + NAD+  (cytosol)
   Genes: WP_058522732.1 or WP_058524148.1

35. 3-hydroxyacyl-CoA dehydrogenase (3-oxotetradecanoyl-CoA) (HACD6i), EC 1.1.1.35
   (S)-3-Hydroxytetradecanoyl-CoA + NAD+ => 3-Oxotetradecanoyl-CoA + H+ + NADH  (cytosol)
   Genes: WP_058522444.1 or WP_058524148.1

36. Acetyl-CoA C-acyltransferase (tetradecanoyl-CoA) (r) (ACACT7r), EC 2.3.1.9
   Acetyl-CoA + Tetradecanoyl-CoA (n-C14:0CoA) <=> 3-Oxohexadecanoyl-CoA + CoA  (cytosol)
   Genes: WP_058522733.1 or WP_058524316.1

37. 3-hydroxyacyl-CoA dehydrogenase (3-oxohexadecanoyl-CoA) (HACD7), EC 1.1.1.35
   3-Oxohexadecanoyl-CoA + H+ + NADH <=> (S)-3-Hydroxyhexadecanoyl-CoA + NAD+  (cytosol)
   Genes: WP_058522732.1 or WP_058524148.1

38. 3-hydroxyacyl-CoA dehydrogenase (3-oxohexadecanoyl-CoA) (HACD7i), EC 1.1.1.35
   (S)-3-Hydroxyhexadecanoyl-CoA + NAD+ => 3-Oxohexadecanoyl-CoA + H+ + NADH  (cytosol)
   Genes: WP_058522444.1 or WP_058524148.1

39. Acetyl-CoA acyltransferase (hexadecanoyl-CoA), (r) (ACACT8r)
   3-Oxooctadecanoyl-CoA + CoA <=> Acetyl-CoA + Palmitoyl-CoA (n-C16:0CoA)  (cytosol)
   Genes: WP_058524316.1

40. Acetyl-CoA carboxylase (ACCOAC), EC 6.4.1.2
   Acetyl-CoA + ATP + Bicarbonate => ADP + H+ + Malonyl-CoA + Phosphate  (cytosol)
   Genes: WP_058522538.1 and WP_058522539.1 and WP_058522720.1 and WP_058524586.1

41. Malonyl-CoA-ACP transacylase (MCOATA), EC 2.3.1.86
   Acyl carrier protein + Malonyl-CoA <=> CoA + Malonyl-[acyl-carrier protein]  (cytosol)
   Genes: WP_058522145.1 or WP_058522945.1 or (WP_058506471.1 and WP_058522945.1)

42. Fatty acid biosynthesis (n-C12:0) (C120SN)
   Acetoacetyl-ACP + 14 H+ + 4 Malonyl-[acyl-carrier protein] + 10 NADPH => 4 Acyl carrier protein + 4 CO2 + Dodecanoyl-ACP (n-C12:0ACP) + 5 H2O + 10 NADP+  (cytosol)
   Genes: WP_058522494.1 and WP_058522946.1 and WP_058522947.1 and WP_058523584.1

43. Acetyl-CoA ACP transacylase (ACOATA), EC 2.3.1.86
   Acyl carrier protein + Acetyl-CoA <=> Acetyl-ACP + CoA  (cytosol)
   Genes: WP_058522944.1 or WP_058525149.1 or (WP_058506471.1 and WP_058522944.1)

44. Beta-ketoacyl-ACP synthase (KAS14), EC 2.3.1.86
   Acetyl-ACP + H+ + Malonyl-[acyl-carrier protein] => Acyl carrier protein + Acetoacetyl-ACP + CO2  (cytosol)
   Genes: WP_058522947.1 or WP_058525148.1 or WP_058525149.1

45. Fatty acid biosynthesis (n-C14:0) (C140SN)
   Acetoacetyl-ACP + 17 H+ + 5 Malonyl-[acyl-carrier protein] + 12 NADPH => 5 Acyl carrier protein + 5 CO2 + 6 H2O + Myristoyl-ACP (n-C14:0ACP) + 12 NADP+  (cytosol)
   Genes: WP_058522494.1 and WP_058522946.1 and WP_058522947.1 and WP_058523584.1

46. Fatty acid biosynthesis (n-C16:0) (C160SN)
   Acetoacetyl-ACP + 20 H+ + 6 Malonyl-[acyl-carrier protein] + 14 NADPH => 6 Acyl carrier protein + 6 CO2 + 7 H2O + 14 NADP+ + Palmitoyl-ACP (n-C16:0ACP)  (cytosol)
   Genes: WP_058522494.1 and WP_058522946.1 and WP_058522947.1 and WP_058523584.1

47. 3-hydroxy-myristoyl-ACP synthesis (KAS16)
   Dodecanoyl-ACP (n-C12:0ACP) + 2 H+ + Malonyl-[acyl-carrier protein] + NADPH => (R)-3-Hydroxytetradecanoyl-[acyl-carrier protein] + Acyl carrier protein + CO2 + NADP+  (cytosol)
   Genes: WP_058522946.1 and WP_058522947.1

48. Beta-ketoacyl-ACP synthase (2) (KAS15), EC 2.3.1.180
   Acetyl-CoA + H+ + Malonyl-[acyl-carrier protein] => Acetoacetyl-ACP + CO2 + CoA  (cytosol)
   Genes: WP_058522944.1 or WP_058525149.1

49. Malonyl-ACP decarboxylase (MACPD), EC 4.1.1.87
   H+ + Malonyl-[acyl-carrier protein] => Acetyl-ACP + CO2  (cytosol)
   Genes: WP_058525149.1

50. Acetyl-CoA C-acyltransferase (decanoyl-CoA) (r) (ACACT5r), EC 2.3.1.9
   3-Oxododecanoyl-CoA + CoA => Acetyl-CoA + Decanoyl-CoA (n-C10:0CoA)  (cytosol)
   Genes: WP_058522733.1 or WP_058524316.1

51. 3-hydroxyacyl-CoA dehydrogenase (3-oxododecanoyl-CoA) (HACD5), EC 1.1.1.35
   3-Oxododecanoyl-CoA + H+ + NADH <=> (S)-3-Hydroxydodecanoyl-CoA + NAD+  (cytosol)
   Genes: WP_058522732.1 or WP_058524148.1

52. 3-hydroxyacyl-CoA dehydrogenase (3-oxododecanoyl-CoA) (HACD5i), EC 1.1.1.35
   (S)-3-Hydroxydodecanoyl-CoA + NAD+ => 3-Oxododecanoyl-CoA + H+ + NADH  (cytosol)
   Genes: WP_058522444.1 or WP_058524148.1

53. 3-hydroxyacyl-CoA dehydrogenase (3-oxooctadecanoyl-CoA), peroxisomal (HACD8), EC 1.1.1.35
   3-Oxooctadecanoyl-CoA + H+ + NADH <=> (S)-3-Hydroxyoctadecanoyl-CoA + NAD+  (cytosol)
   Genes: WP_058524148.1

54. 3-hydroxyacyl-CoA dehydrogenase (3-oxooctadecanoyl-CoA) (HACD8i), EC 1.1.1.35
   (S)-3-Hydroxyoctadecanoyl-CoA + NAD+ => 3-Oxooctadecanoyl-CoA + H+ + NADH  (cytosol)
   Genes: WP_058524148.1

Genes: WP_058522733.1, WP_058524147.1, WP_058524316.1, WP_058524394.1, WP_058522538.1, WP_058522539.1, WP_058522720.1, WP_058524586.1, WP_058522318.1, WP_058524198.1, WP_058522944.1, WP_058525149.1, WP_058506471.1, WP_058522494.1, WP_058522946.1, WP_058522947.1, WP_058523584.1, WP_058522319.1, WP_058524148.1, WP_058522444.1, WP_058522732.1, WP_058525148.1, WP_058523194.1, WP_058522145.1, WP_058522945.1